Organism: Chryseomicrobium excrementi. Proteins placed by automatic annotation (unreviewed entries).

Sub-pathway: FAD from FMN
Step 1 of 1: FAD synthase (EC 2.7.7.2); riboflavin kinase (EC 2.7.1.26). Genes: CQS04_03005 (A0A2M9F321)
  FMN + ATP + H(+) = FAD + diphosphate [RHEA:17237]
  riboflavin + ATP = FMN + ADP + H(+) [RHEA:14357]

Pathway: FAD biosynthesis (cofactor biosynthesis) in Chryseomicrobium excrementi.
